Organism: Miscanthus sinensis
Source: MapMan bin assignment (PLAZA 5.0)

Genes assigned to this bin (2):
- Misin05G359900
- Misin06G357300

MapMan bin: Cell cycle organisation > mitosis and meiosis > metaphase to anaphase transition > Anaphase-Promoting Complex/Cyclosome (APC/C)-dependent ubiquitination > APC/C E3 ubiquitin protein ligase complex > arc lamp subcomplex > component APC3
Identifier: 13.3.3.1.1.2.1
Parent bin: Cell cycle organisation > mitosis and meiosis > metaphase to anaphase transition > Anaphase-Promoting Complex/Cyclosome (APC/C)-dependent ubiquitination > APC/C E3 ubiquitin protein ligase complex > arc lamp subcomplex
